One subsystem of EMBL GEMs Gluconobacter morbifer G707, a genome-scale metabolic model of Gluconobacter morbifer G707: 10 reactions and 9 genes.
The model file names no subsystems; reactions are grouped by the subsystem or pathway that their identifiers have in BiGG, VMH, KEGG or MetaCyc, so a group may be only a fragment of its pathway.

1. D-serine dehydrogenase
   NADP+ + D-Serine <-> 2-Aminomalonate semialdehyde + H+ + NADPH  (cytosol)
   Genes: WP_008852892.1

2. L-serine dehydrogenase, EC 1.1.1.276
   NADP+ + L-Serine <-> 2-Aminomalonate semialdehyde + H+ + NADPH  (cytosol)
   Genes: WP_008852892.1

3. Glycerate kinase, EC 2.7.1.31
   ATP + (R)-Glycerate -> D-Glycerate 2-phosphate + ADP + H+  (cytosol)
   Genes: WP_008852493.1

4. Phosphoglycerate dehydrogenase, EC 1.1.1.95
   3-Phospho-D-glycerate + NAD+ -> 3-Phosphohydroxypyruvate + H+ + NADH  (cytosol)
   Genes: WP_040508515.1 or WP_040509506.1

5. Phosphoserine transaminase, EC 2.6.1.52
   3-Phosphohydroxypyruvate + L-Glutamate -> 2-Oxoglutarate + O-Phospho-L-serine  (cytosol)
   Genes: WP_008852903.1

6. Phosphoserine phosphatase (L-serine), EC 3.1.3.3
   H2O + O-Phospho-L-serine -> Phosphate + L-Serine  (cytosol)
   Genes: WP_008852121.1

7. Glycine hydroxymethyltransferase, reversible, EC 2.1.2.1
   L-Serine + 5,6,7,8-Tetrahydrofolate <-> Glycine + H2O + 5,10-Methylenetetrahydrofolate  (cytosol)
   Genes: WP_008851259.1

8. Glycine C-acetyltransferase, EC 2.3.1.37
   Acetyl-CoA + Glycine <-> L-2-Amino-3-oxobutanoate + CoA  (cytosol)

9. L-serine deaminase, EC 4.3.1.19
   L-Serine -> Ammonium + Pyruvate  (cytosol)
   Genes: WP_008851813.1 or WP_008852352.1

10. D-serine deaminase, EC 4.3.1.18
   D-Serine -> Ammonium + Pyruvate  (cytosol)
   Genes: WP_008851813.1

Subsystem: Glycine and Serine Metabolism